Pathway: Cysteine and methionine metabolism - Edaphobacter paludis
KEGG pathway epl00270
Organism: Edaphobacter paludis (Prokaryotes > Bacteria > Acidobacteriota > Edaphobacter)
Derived from the reference map by orthology, which does not show that the pathway is active here.
Only part of this genome's gene assignments is listed here.
Class: Metabolism > Amino acid metabolism

[Methionine degradation (module M00035, partly present)]
(1) L-Methionine => S-Adenosyl-L-methionine. Orthophosphate + Diphosphate + S-Adenosyl-L-methionine <=> ATP + L-Methionine + H2O (R00177, EC 2.5.1.6). Catalysed by S-adenosylmethionine synthetase: metK (P4G45_13585).
(2) S-Adenosyl-L-methionine => S-Adenosyl-L-homocysteine. Reaction R04858.
(3) S-Adenosyl-L-homocysteine => L-Homocysteine. S-Adenosyl-L-homocysteine + H2O <=> Adenosine + L-Homocysteine (R00192, EC 3.13.2.1). Catalysed by adenosylhomocysteinase: ahcY (P4G45_13600).
(4) L-Serine + L-Homocysteine => L-Cystathionine. Reaction R01290.

[Further reactions]
  5'-Methylthioadenosine => S-Methyl-5-thio-D-ribose 1-phosphate. 5'-Methylthioadenosine + Orthophosphate <=> Adenine + S-Methyl-5-thio-D-ribose 1-phosphate (R01402, EC 2.4.2.28). Catalysed by 5'-methylthioadenosine phosphorylase: mtnP (P4G45_13080); purine-nucleoside/S-methyl-5'-thioadenosine phosphorylase / adenosine deaminase: pgeF (P4G45_03940).
  S-Methyl-5-thio-D-ribose 1-phosphate <=> S-Methyl-5-thio-D-ribulose 1-phosphate (R04420, EC 5.3.1.23). Catalysed by methylthioribose-1-phosphate isomerase: mtnA (P4G45_11465).
  L-Aspartate => 4-Phospho-L-aspartate. ATP + L-Aspartate <=> ADP + 4-Phospho-L-aspartate (R00480, EC 2.7.2.4). Catalysed by aspartate kinase: lysC (P4G45_03310).
  L-Homoserine => O-Phospho-L-homoserine. ATP + L-Homoserine <=> ADP + O-Phospho-L-homoserine (R01771, EC 2.7.1.39). Catalysed by homoserine kinase: thrB (P4G45_07450).
  L-Homocysteine => L-Methionine. 5-Methyltetrahydrofolate + L-Homocysteine <=> Tetrahydrofolate + L-Methionine (R00946, EC 2.1.1.13). Catalysed by 5-methyltetrahydrofolate--homocysteine methyltransferase: metH (P4G45_13415).
  L-Cystathionine <=> L-Cysteine. L-Cystathionine + H2O <=> L-Cysteine + Ammonia + 2-Oxobutanoate (R01001, EC 4.4.1.1). Catalysed by cystathionine gamma-lyase: P4G45_03705.
  2-Oxobutanoate <=> (S)-2-Aminobutanoate. (S)-2-Aminobutanoate + 2-Oxoglutarate <=> 2-Oxobutanoate + L-Glutamate (R10991, EC 2.6.1.42). Catalysed by branched-chain amino acid aminotransferase: P4G45_02335.
  L-Cysteine <=> Pyruvate. L-Cysteine + H2O <=> Hydrogen sulfide + Pyruvate + Ammonia (R00782, EC 4.4.1.1). Catalysed by cystathionine gamma-lyase: P4G45_03705.
  L-Cystine => Thiocysteine. L-Cystine + H2O <=> Pyruvate + Ammonia + Thiocysteine (R02408, EC 4.4.1.1). Catalysed by cystathionine gamma-lyase: P4G45_03705.
  3-Phosphonooxypyruvate <=> 3-Phospho-D-glycerate. 3-Phospho-D-glycerate + NAD+ <=> 3-Phosphonooxypyruvate + NADH + H+ (R01513, EC 1.1.1.95). Catalysed by D-3-phosphoglycerate dehydrogenase / 2-oxoglutarate reductase: serA (P4G45_02710).
  (2R)-3-Sulfolactate <=> 3-Sulfopyruvate. (2R)-3-Sulfolactate + NAD+ <=> 3-Sulfopyruvate + NADH + H+ (R07136, EC 1.1.1.37). Catalysed by malate dehydrogenase: mdh (P4G45_12135).
